MapMan bin: RNA processing > RNA surveillance > exosome complex > EXO9 core complex > component RRP43
Species: Arabidopsis thaliana
Database: MapMan bin assignment (PLAZA 5.0)
Identifier: 16.4.1.1.4
Parent bin: RNA processing > RNA surveillance > exosome complex > EXO9 core complex

Genes assigned to this bin (1):
- AT1G60080 (3'-5'-exoribonuclease family protein)
